One subsystem of AGORA2 Clostridium beijerinckii G117, a genome-scale metabolic model of Clostridium beijerinckii G117, version 2.01: 5 reactions and 5 genes.

1. Coproporphyrinogen Oxidase (O2 Required), EC 1.3.3.3
   Coproporphyrinogen III + 2 H+ + O2 -> 2 CO2 + 2 H2O + Protoporphyrinogen IX  (cytosol)
   Genes: A599_RS0118115
   Rhea 18260; KEGG R03220; MetaNetX MNXR96880

2. glutamate-1-semialdehyde aminotransferase, EC 5.4.3.8
   L-Glutamate 1-semialdehyde <-> 5-Amino-4-oxopentanoate  (cytosol)
   Genes: A599_RS0116825
   MetaNetX MNXR2422

3. Porphobilinogen Synthase, EC 4.2.1.24
   2 5-Amino-4-oxopentanoate -> 2 H2O + H+ + Porphobilinogen  (cytosol)
   Genes: A599_RS0116830
   Rhea 24067; KEGG R00036; MetaNetX MNXR103095

4. Hydroxymethylbilane Synthase, EC 2.5.1.61, 4.3.1.8
   H2O + 4 Porphobilinogen -> Hydroxymethylbilane + 4 Ammonium  (cytosol)
   Genes: A599_RS0116840
   Rhea 13188; KEGG R00084; MetaNetX MNXR100658

5. Uroporphyrinogen-Iii Synthase, EC 4.2.1.75
   Hydroxymethylbilane -> H2O + Uroporphyrinogen III  (cytosol)
   Genes: A599_RS0116835
   KEGG R03165; MetaNetX MNXR105139

Genes: A599_RS0118115, A599_RS0116825, A599_RS0116840, A599_RS0116830, A599_RS0116835

Subsystem: Heme synthesis